Ankrd44
Organism: Mus musculus (translated from human by orthology)
Identifier: B2RXR6
Protein name: Serine/threonine-protein phosphatase 6 regulatory ankyrin repeat subunit B

Regulation collected from pathway and interaction resources:
1. Foxp3 (Forkhead box protein P3) regulates transcription of Ankrd44 [HTRIdb; PMID 20554955]
2. Binding partners, no direction known: Ppp6r1 [HINT, IntAct; PMID 18186651, 24255178, 33961781, 35271311]